Pathway: Tyrosine metabolism - Glossina fuscipes (tsetse fly)
KEGG pathway gfs00350
Organism: Glossina fuscipes (tsetse fly) (Eukaryotes > Animals > Insects > Diptera)
Projected from a reference pathway through KEGG orthologs, so not all of it need apply to this organism.
Class: Metabolism > Amino acid metabolism

## Tyrosine degradation, tyrosine => homogentisate (module M00044, complete in this genome)
(1) L-Tyrosine <=> 3-(4-Hydroxyphenyl)pyruvate. L-Tyrosine + 2-Oxoglutarate <=> 3-(4-Hydroxyphenyl)pyruvate + L-Glutamate (R00734, EC 2.6.1.1, 2.6.1.5). Catalysed by tyrosine aminotransferase: Tat (119633236); aspartate aminotransferase, cytoplasmic: Got1 (119631627); aspartate aminotransferase, mitochondrial: 119631657, Got2 (119635291).
(2) 3-(4-Hydroxyphenyl)pyruvate => Homogentisate. 3-(4-Hydroxyphenyl)pyruvate + Oxygen <=> Homogentisate + CO2 (R02521, EC 1.13.11.27). Catalysed by 4-hydroxyphenylpyruvate dioxygenase: 119631907.
(3) Homogentisate => 4-Maleylacetoacetate. Homogentisate + Oxygen <=> 4-Maleylacetoacetate (R02519, EC 1.13.11.5). Catalysed by homogentisate 1,2-dioxygenase: hgo (119633703).
(4) 4-Maleylacetoacetate <=> 4-Fumarylacetoacetate (R03181, EC 5.2.1.2). Catalysed by maleylacetoacetate isomerase: 119635082.
(5) 4-Fumarylacetoacetate => Acetoacetate + Fumarate. Acetoacetate + Fumarate <=> 4-Fumarylacetoacetate + H2O (R01364, EC 3.7.1.2). Catalysed by fumarylacetoacetase: Faa (119632081).

## Catecholamine biosynthesis, tyrosine => dopamine => noradrenaline => adrenaline (module M00042, partly present)
(1) L-Tyrosine => 3,4-Dihydroxy-L-phenylalanine. L-Tyrosine + Oxygen <=> 3,4-Dihydroxy-L-phenylalanine + H2O (R00731, EC 1.14.18.1). Catalysed by tyrosinase: 119639699, 119642230. Alternatively: Tetrahydrobiopterin + L-Tyrosine + Oxygen <=> 3,4-Dihydroxy-L-phenylalanine + Dihydrobiopterin + H2O (R01815, EC 1.14.16.2). Catalysed by tyrosine 3-monooxygenase: ple (119631501).
(2) 3,4-Dihydroxy-L-phenylalanine => Dopamine. 3,4-Dihydroxy-L-phenylalanine <=> Dopamine + CO2 (R02080, EC 4.1.1.28). Catalysed by aromatic-L-amino-acid/L-tryptophan decarboxylase: 119634060.
(3) Dopamine => L-Noradrenaline. Dopamine + 2 Ascorbate + Oxygen <=> L-Noradrenaline + 2 Monodehydroascorbate + H2O (R02535, EC 1.14.17.1). Catalysed by dopamine beta-monooxygenase: Tbh (119635517).
(4) L-Noradrenaline => L-Adrenaline. Reaction R02533. No gene is listed for this step.

## Further reactions
* 3,4-Dihydroxy-L-phenylalanine => 3,4-Dihydroxyphenylacetaldehyde. 3,4-Dihydroxy-L-phenylalanine + Oxygen + H2O <=> 3,4-Dihydroxyphenylacetaldehyde + CO2 + Ammonia + Hydrogen peroxide (R11916, EC 4.1.1.107). Catalysed by 3,4-dihydroxyphenylacetaldehyde synthase: amd (119633999).
* 3,4-Dihydroxyphenylacetaldehyde => 3,4-Dihydroxyphenylacetate. 3,4-Dihydroxyphenylacetaldehyde + NAD+ + H2O <=> 3,4-Dihydroxyphenylacetate + NADH + H+ (R03300, EC 1.2.1.5). Catalysed by aldehyde dehydrogenase (NAD(P)+): Aldh-III (119636180).
* 3,4-Dihydroxyphenylacetaldehyde => 3,4-Dihydroxyphenylacetate. 3,4-Dihydroxyphenylacetaldehyde + NADP+ + H2O <=> 3,4-Dihydroxyphenylacetate + NADPH + H+ (R03302, EC 1.2.1.5). Catalysed by aldehyde dehydrogenase (NAD(P)+): Aldh-III.
* L-Dopachrome <=> 5,6-Dihydroxyindole-2-carboxylate (R03673, EC 5.3.3.12). Catalysed by dopachrome tautomerase: 119641928.
* 5,6-Dihydroxyindole => Indole-5,6-quinone. 2 5,6-Dihydroxyindole + Oxygen <=> 2 Indole-5,6-quinone + 2 H2O (R04884, EC 1.14.18.1). Catalysed by tyrosinase: 119639699, 119642230.
* L-Tyrosine => Tyramine. L-Tyrosine <=> Tyramine + CO2 (R00736, EC 4.1.1.28). Catalysed by aromatic-L-amino-acid/L-tryptophan decarboxylase: 119634060.
* Tyramine => 4-Hydroxyphenylacetaldehyde. Tyramine + H2O + Oxygen <=> 4-Hydroxyphenylacetaldehyde + Ammonia + Hydrogen peroxide (R02382, EC 1.4.3.4). Catalysed by monoamine oxidase: shps (119634545).
* 4-Hydroxyphenylacetaldehyde <=> 4-Hydroxyphenylacetate. 4-Hydroxyphenylacetaldehyde + NAD+ + H2O <=> 4-Hydroxyphenylacetate + NADH + H+ (R02695, EC 1.2.1.5). Catalysed by aldehyde dehydrogenase (NAD(P)+): Aldh-III.
* 3-Fumarylpyruvate => Pyruvate + Fumarate. 3-Fumarylpyruvate + H2O <=> Fumarate + Pyruvate (R01085, EC 3.7.1.5). Catalysed by acylpyruvate hydrolase: 119639242, 119639321.
* 4-Hydroxyphenylacetaldehyde <=> 4-Hydroxyphenylacetate. 4-Hydroxyphenylacetaldehyde + NADP+ + H2O <=> 4-Hydroxyphenylacetate + NADPH + H+ (R02697, EC 1.2.1.5). Catalysed by aldehyde dehydrogenase (NAD(P)+): Aldh-III.
* L-Tyrosine => Dopaquinone. 3,4-Dihydroxy-L-phenylalanine + L-Tyrosine + Oxygen <=> Dopaquinone + 3,4-Dihydroxy-L-phenylalanine + H2O (R02078, EC 1.14.18.1). Catalysed by tyrosinase: 119639699, 119642230.
* Dopamine => 3,4-Dihydroxyphenylacetaldehyde. Dopamine + H2O + Oxygen <=> 3,4-Dihydroxyphenylacetaldehyde + Ammonia + Hydrogen peroxide (R04300, EC 1.4.3.4). Catalysed by monoamine oxidase: shps.
* 3-Methoxytyramine => 3-Methoxy-4-hydroxyphenylacetaldehyde. 3-Methoxytyramine + H2O + Oxygen <=> 3-Methoxy-4-hydroxyphenylacetaldehyde + Hydrogen peroxide + Ammonia (R04890, EC 1.4.3.4). Catalysed by monoamine oxidase: shps.
* 3-Methoxy-4-hydroxyphenylacetaldehyde => Homovanillate. 3-Methoxy-4-hydroxyphenylacetaldehyde + NAD+ + H2O <=> Homovanillate + NADH + H+ (R04888, EC 1.2.1.5). Catalysed by aldehyde dehydrogenase (NAD(P)+): Aldh-III.
* 3-Methoxy-4-hydroxyphenylacetaldehyde => Homovanillate. 3-Methoxy-4-hydroxyphenylacetaldehyde + NADP+ + H2O <=> Homovanillate + NADPH + H+ (R04889, EC 1.2.1.5). Catalysed by aldehyde dehydrogenase (NAD(P)+): Aldh-III.
* L-Noradrenaline => 3,4-Dihydroxymandelaldehyde. L-Noradrenaline + H2O + Oxygen <=> 3,4-Dihydroxymandelaldehyde + Ammonia + Hydrogen peroxide (R02532, EC 1.4.3.4). Catalysed by monoamine oxidase: shps.
* 3,4-Dihydroxymandelaldehyde <=> 3,4-Dihydroxymandelate. 3,4-Dihydroxymandelaldehyde + NAD+ + H2O <=> 3,4-Dihydroxymandelate + NADH + H+ (R04882, EC 1.2.1.5). Catalysed by aldehyde dehydrogenase (NAD(P)+): Aldh-III.
* 3,4-Dihydroxymandelaldehyde <=> 3,4-Dihydroxymandelate. 3,4-Dihydroxymandelaldehyde + NADP+ + H2O <=> 3,4-Dihydroxymandelate + NADPH + H+ (R04883, EC 1.2.1.5). Catalysed by aldehyde dehydrogenase (NAD(P)+): Aldh-III.
* L-Normetanephrine => 3-Methoxy-4-hydroxyphenylglycolaldehyde. L-Normetanephrine + H2O + Oxygen <=> 3-Methoxy-4-hydroxyphenylglycolaldehyde + Ammonia + Hydrogen peroxide (R04893, EC 1.4.3.4). Catalysed by monoamine oxidase: shps.
* 3-Methoxy-4-hydroxyphenylglycolaldehyde => 3-Methoxy-4-hydroxymandelate. 3-Methoxy-4-hydroxyphenylglycolaldehyde + NAD+ + H2O <=> 3-Methoxy-4-hydroxymandelate + NADH + H+ (R04891, EC 1.2.1.5). Catalysed by aldehyde dehydrogenase (NAD(P)+): Aldh-III.
* 3-Methoxy-4-hydroxyphenylglycolaldehyde => 3-Methoxy-4-hydroxymandelate. 3-Methoxy-4-hydroxyphenylglycolaldehyde + NADP+ + H2O <=> 3-Methoxy-4-hydroxymandelate + NADPH + H+ (R04892, EC 1.2.1.5). Catalysed by aldehyde dehydrogenase (NAD(P)+): Aldh-III.
* L-Adrenaline => 3,4-Dihydroxymandelaldehyde. L-Adrenaline + H2O + Oxygen <=> 3,4-Dihydroxymandelaldehyde + Methylamine + Hydrogen peroxide (R02919, EC 1.4.3.4). Catalysed by monoamine oxidase: shps.
* L-Metanephrine => 3-Methoxy-4-hydroxyphenylglycolaldehyde. L-Metanephrine + H2O + Oxygen <=> 3-Methoxy-4-hydroxyphenylglycolaldehyde + Hydrogen peroxide + Methylamine (R04894, EC 1.4.3.4). Catalysed by monoamine oxidase: shps.
* 3,4-Dihydroxyphenylethyleneglycol <=> 3,4-Dihydroxymandelaldehyde. 3,4-Dihydroxyphenylethyleneglycol + NAD+ <=> 3,4-Dihydroxymandelaldehyde + NADH + H+ (R04880, EC 1.1.1.1). Catalysed by alcohol dehydrogenase: 119632394; S-(hydroxymethyl)glutathione dehydrogenase / alcohol dehydrogenase: Fdh (119638934).

## Other genes on the map
* Tdc2 (119641193): tyrosine decarboxylase [K22329; EC 4.1.1.25]

## Modules complete in this genome
* Tyrosine degradation, tyrosine => homogentisate (M00044)
